CDP-diacylglycerol biosynthesis in Terrisporobacter othiniensis

Class: Phospholipid metabolism. Proteins placed by automatic annotation (unreviewed entries).

Sub-pathway: CDP-diacylglycerol from sn-glycerol 3-phosphate
Step 3 of 3: phosphatidate cytidylyltransferase (EC 2.7.7.41). Genes: QX51_17180 (A0A0B3W0M7)
  a 1,2-diacyl-sn-glycero-3-phosphate + CTP + H(+) = a CDP-1,2-diacyl-sn-glycerol + diphosphate [RHEA:16229]
